Pathway: Alanine, aspartate and glutamate metabolism - Polynucleobacter necessarius
KEGG pathway pne00250
Organism: Polynucleobacter necessarius (Prokaryotes > Bacteria > Betaproteobacteria > Polynucleobacter)
Projected from a reference pathway through KEGG orthologs, so not all of it need apply to this organism.
Only part of this genome's gene assignments is listed here.
Class: Metabolism > Amino acid metabolism

Reactions
Succinate semialdehyde => Succinate. Succinate semialdehyde + NAD+ + H2O <=> Succinate + NADH + H+ (R00713, EC 1.2.1.16). Catalysed by succinate-semialdehyde dehydrogenase / glutarate-semialdehyde dehydrogenase: Pnec_0289.
Succinate semialdehyde => Succinate. Succinate semialdehyde + NADP+ + H2O <=> Succinate + NADPH + H+ (R00714, EC 1.2.1.16, 1.2.1.79). Catalysed by succinate-semialdehyde dehydrogenase / glutarate-semialdehyde dehydrogenase: Pnec_0289.
L-Glutamate => L-Glutamine. ATP + L-Glutamate + Ammonia <=> ADP + Orthophosphate + L-Glutamine (R00253, EC 6.3.1.2). Catalysed by glutamine synthetase: Pnec_0697.
L-Glutamine => Ammonia + L-Glutamate. L-Glutamine + H2O <=> L-Glutamate + Ammonia (R00256, EC 6.3.5.5). Catalysed by carbamoyl-phosphate synthase large subunit: Pnec_0849; carbamoyl-phosphate synthase small subunit: Pnec_0848.
L-Glutamine => Carbamoyl phosphate. 2 ATP + L-Glutamine + HCO3- + H2O <=> 2 ADP + Orthophosphate + L-Glutamate + Carbamoyl phosphate (R00575, EC 6.3.5.5). Catalysed by carbamoyl-phosphate synthase large subunit: Pnec_0849; carbamoyl-phosphate synthase small subunit: Pnec_0848.
L-Glutamine => D-Glucosamine 6-phosphate. L-Glutamine + D-Fructose 6-phosphate <=> L-Glutamate + D-Glucosamine 6-phosphate (R00768, EC 2.6.1.16). Catalysed by glutamine---fructose-6-phosphate transaminase (isomerizing): Pnec_1706.
L-Glutamine => 5-Phosphoribosylamine. 5-Phosphoribosylamine + Diphosphate + L-Glutamate <=> L-Glutamine + 5-Phospho-alpha-D-ribose 1-diphosphate + H2O (R01072, EC 2.4.2.14). Catalysed by amidophosphoribosyltransferase: Pnec_1043.
L-Alanine <=> Pyruvate. L-Alanine + 2-Oxoglutarate <=> Pyruvate + L-Glutamate (R00258, EC 2.6.1.2). Catalysed by alanine-synthesizing transaminase: Pnec_0444.
L-Aspartate => Oxaloacetate. L-Aspartate + H2O + Oxygen <=> Oxaloacetate + Ammonia + Hydrogen peroxide (R00357, EC 1.4.3.16). Catalysed by L-aspartate oxidase: Pnec_0764.
L-Aspartate => N6-(1,2-Dicarboxyethyl)-AMP. GTP + IMP + L-Aspartate <=> GDP + Orthophosphate + N6-(1,2-Dicarboxyethyl)-AMP (R01135, EC 6.3.4.4). Catalysed by adenylosuccinate synthase: Pnec_0676.
N6-(1,2-Dicarboxyethyl)-AMP => Fumarate. N6-(1,2-Dicarboxyethyl)-AMP <=> Fumarate + AMP (R01083, EC 4.3.2.2). Catalysed by adenylosuccinate lyase: Pnec_1511.
L-Aspartate => N-Carbamoyl-L-aspartate. Carbamoyl phosphate + L-Aspartate <=> Orthophosphate + N-Carbamoyl-L-aspartate (R01397, EC 2.1.3.2). Catalysed by aspartate carbamoyltransferase catalytic subunit: Pnec_0267.
L-Aspartate => N-(L-Arginino)succinate. ATP + L-Citrulline + L-Aspartate <=> AMP + Diphosphate + N-(L-Arginino)succinate (R01954, EC 6.3.4.5). Catalysed by argininosuccinate synthase: Pnec_1468.
N-(L-Arginino)succinate => Fumarate. N-(L-Arginino)succinate <=> Fumarate + L-Arginine (R01086, EC 4.3.2.1). Catalysed by argininosuccinate lyase: Pnec_1201.
